A KEGG organism pathway
Organism: Cupriavidus pauculus (Prokaryotes > Bacteria > Betaproteobacteria > Cupriavidus)
Projected from a reference pathway through KEGG orthologs, so not all of it need apply to this organism.

Reactions
Phosphoenolpyruvate <=> 3-Phosphonopyruvate (R00661, EC 5.4.2.9). Catalysed by phosphoenolpyruvate phosphomutase: aepX (EHF44_14440).
3-Phosphonopyruvate => Phosphonoacetaldehyde. 3-Phosphonopyruvate <=> Phosphonoacetaldehyde + CO2 (R04053, EC 4.1.1.82). Catalysed by phosphonopyruvate decarboxylase: aepY (EHF44_14445).
Methylphosphonate => alpha-D-Ribose 1-methylphosphonate 5-triphosphate. ATP + Methylphosphonate <=> alpha-D-Ribose 1-methylphosphonate 5-triphosphate + Adenine (R10185, EC 2.7.8.37). Catalysed by alpha-D-ribose 1-methylphosphonate 5-triphosphate synthase subunit PhnL: phnL (EHF44_01835); alpha-D-ribose 1-methylphosphonate 5-triphosphate synthase subunit PhnI: EHF44_01820; alpha-D-ribose 1-methylphosphonate 5-triphosphate synthase subunit PhnH: phnH (EHF44_01815); alpha-D-ribose 1-methylphosphonate 5-triphosphate synthase subunit PhnG: phnG (EHF44_01810).
alpha-D-Ribose 1-methylphosphonate 5-triphosphate => alpha-D-Ribose 1-methylphosphonate 5-phosphate. alpha-D-Ribose 1-methylphosphonate 5-triphosphate + H2O <=> alpha-D-Ribose 1-methylphosphonate 5-phosphate + Diphosphate (R10186, EC 3.6.1.63). Catalysed by alpha-D-ribose 1-methylphosphonate 5-triphosphate diphosphatase: EHF44_01800, EHF44_01840.
alpha-D-Ribose 1-methylphosphonate 5-phosphate => Methane + alpha-D-Ribose 1,2-cyclic phosphate 5-phosphate. alpha-D-Ribose 1-methylphosphonate 5-phosphate + S-Adenosyl-L-methionine + Reduced acceptor <=> alpha-D-Ribose 1,2-cyclic phosphate 5-phosphate + Methane + L-Methionine + 5'-Deoxyadenosine + Acceptor (R10204, EC 4.7.1.1). Catalysed by alpha-D-ribose 1-methylphosphonate 5-phosphate C-P lyase: EHF44_01825.
2-Aminoethylphosphonate => Phosphonoacetaldehyde. 2-Aminoethylphosphonate + Pyruvate <=> Phosphonoacetaldehyde + L-Alanine (R04152, EC 2.6.1.37). Catalysed by 2-aminoethylphosphonate-pyruvate transaminase: EHF44_14450.

Compounds on the reference map, across all species
Pyruvate; Acetate; Glycine; Formate; Phosphoenolpyruvate; Acetaldehyde; D-Ribose 5-phosphate; D-Ribose 1,5-bisphosphate; Methane; 3-Phosphonopyruvate; Phosphonoacetaldehyde; 2-Aminoethylphosphonate; L-Phosphinothricin; 2-Amino-3-phosphonopropanoate; CMP-2-aminoethylphosphonate; CMP-N-trimethyl-2-aminoethylphosphonate; Diacylglyceryl-2-aminoethylphosphonate; Diacylglyceryl-N-trimethyl-2-aminoethylphosphonate; Lipophosphonoglycan; (2-Amino-1-hydroxyethyl)phosphonate; N-Monomethyl-2-aminoethylphosphonate; N-Dimethyl-2-aminoethylphosphonate; Ceramide 2-aminoethylphosphonate; Phosphonoacetate; Ciliatocholate; 1-Carboxyvinyl carboxyphosphonate; 3-(Hydrohydroxyphosphoryl)pyruvate; 2-Hydroxyethylphosphonate; Hydroxymethylphosphonate; Phosphonoformate; Bialaphos; N-Trimethyl-2-aminoethylphosphonate; Rhizocticin B; 2-Oxo-4-phosphonobutanoate; FR 900098; Formylphosphonate; Rhizocticin A; Phosphonoformyl-CMP; 2-Phosphinomethylmalate; Deamino-alpha-keto-demethylphosphinothricin; N-Acetyldemethylphosphinothricin; N-Acetyldemethylphosphinothricin tripeptide; N-Acetylbialaphos; N-Acetylphosphinothricin; Rhizocticin C; Rhizocticin D; Demethylphosphinothricin; Methylphosphonate; alpha-D-Ribose 1-methylphosphonate 5-triphosphate; alpha-D-Ribose 1-methylphosphonate 5-phosphate; alpha-D-Ribose 1,2-cyclic phosphate 5-phosphate; D-Ribose 2,5-bisphosphate; 3-Phosphinomethylmalate; 2-Acetamidoethylphosphonate; N-Ethylacetamide; (R)-2-(Phosphonomethyl)malate; (1R)-(2-Amino-1-hydroxyethyl)phosphonate

Name of this pathway: Phosphonate and phosphinate metabolism - Cupriavidus pauculus
KEGG pathway cpau00440
Class: Metabolism > Metabolism of other amino acids

Natural products containing carbon-phosphorous bonds, so-called C-P compounds, are derivatives of phosphonate and phosphinate with substitution of alkyl group for hydrogen of phosphorus-hydrogen bonds. C-P compounds have been found in many organisms, but only protists and bacteria, mostly Actinobacteria, have biosynthetic capacity. A common reaction in the biosynthetic pathway is C-P bond forming reaction from phosphoenolpyruvate (PEP) to phosphonopyruvate (PnPy) catalyzed by PEP phosphomutase. 2-Aminoethylphosphonate (AEP) is the most abundant C-P compound in the natural world. AEP derivatives include phosphonoprotein, phosphonoglycan, and phosphonolipid. Other known C-P compounds are bioactive substances used in medicine (antibiotics) and agriculture (herbicide) such as fosfomycin, FR-33289, rhizocticin, and bialaphos.

Related pathways
Glycolysis / Gluconeogenesis; Pentose phosphate pathway; Glycine, serine and threonine metabolism
